Target: Fer
Organism: Rattus norvegicus (translated from human by orthology)
Evidence: text mining, prediction, high-throughput screens or automatic expansion of pathway diagrams; not curated as such by hand
Identifier: P09760
Protein name: Tyrosine-protein kinase Fer

Text-mined or predicted regulation:
- Insr acts on Fer [NetworKIN; PMID 17570479]
- Signalling regulators without a cited paper, each acts on Fer: Bcar1 [Li2012]
- Transcription factors without a cited paper, each regulates transcription of Fer: A0A8I5ZMQ8, A6IHU9, E2f4, Egr1, Ets1, Fos, Foxa1, Gata2, Gata3, Hnf4a, Spi1, Tfap2c, Tp53, Zfp263 [PAZAR, DoRothEA confidence D]; Brf2, Gtf2b, Hmbox1, Irf3, Nfe2l1, Nfya [ReMap, DoRothEA confidence D]; Smad4 [ARACNe-GTEx, ReMap, DoRothEA confidence C]
- Phosphorylation at Tyr715 by Insr [KEA; PMID 17570479]